Organism: Lutibacter profundi. Proteins placed by automatic annotation (unreviewed entries).

Member: 3-hydroxyacyl-CoA dehydrogenase (EC 1.1.1.35). Genes: Lupro_12865 (A0A0X8G8R7)
  a (3S)-3-hydroxyacyl-CoA + NAD(+) = a 3-oxoacyl-CoA + NADH + H(+) [RHEA:22432]

Pathway: fatty acid beta-oxidation (lipid metabolism) in Lutibacter profundi.
